Pathway: One carbon pool by folate - Candidatus Hamiltonella defensa (Acyrthosiphon pisum)
KEGG pathway hde00670
Organism: Candidatus Hamiltonella defensa (Acyrthosiphon pisum) (Prokaryotes > Bacteria > Enterobacteria > Williamhamiltonella)
Derived from the reference map by orthology, which does not show that the pathway is active here.
Class: Metabolism > Metabolism of cofactors and vitamins

C1-unit interconversion, prokaryotes (module M00140, partly present):
1. Tetrahydrofolate <=> 5,10-Methylenetetrahydrofolate. 5,10-Methylenetetrahydrofolate + Glycine + H2O <=> Tetrahydrofolate + L-Serine (R00945, EC 2.1.2.1). Catalysed by glycine hydroxymethyltransferase: glyA (HDEF_0160).
2. 5,10-Methylenetetrahydrofolate <=> 5,10-Methenyltetrahydrofolate. 5,10-Methylenetetrahydrofolate + NADP+ <=> 5,10-Methenyltetrahydrofolate + NADPH (R01220, EC 1.5.1.5). Catalysed by methylenetetrahydrofolate dehydrogenase (NADP+) / methenyltetrahydrofolate cyclohydrolase: folD (HDEF_1897).
3. 5,10-Methenyltetrahydrofolate <=> 10-Formyltetrahydrofolate. 5,10-Methenyltetrahydrofolate + H2O <=> 10-Formyltetrahydrofolate + H+ (R01655, EC 3.5.4.9). Catalysed by methylenetetrahydrofolate dehydrogenase (NADP+) / methenyltetrahydrofolate cyclohydrolase: folD.
4. 10-Formyltetrahydrofolate <=> Tetrahydrofolate. Reaction R00943. No gene is listed for this step.

Further reactions:
  5,10-Methylenetetrahydrofolate <=> Dihydrofolate. dUMP + 5,10-Methylenetetrahydrofolate <=> Dihydrofolate + dTMP (R02101, EC 2.1.1.45). Catalysed by thymidylate synthase: thyA (HDEF_1917).
  Dihydrofolate <=> Tetrahydrofolate. Tetrahydrofolate + NAD+ <=> Dihydrofolate + NADH + H+ (R00936, EC 1.5.1.3). Catalysed by dihydrofolate reductase: folA (HDEF_1626).
  Dihydrofolate <=> Tetrahydrofolate. Tetrahydrofolate + NADP+ <=> Dihydrofolate + NADPH + H+ (R00939, EC 1.5.1.3). Catalysed by dihydrofolate reductase: folA.
  Folinic acid => 5,10-Methenyltetrahydrofolate. ATP + Folinic acid + H+ <=> ADP + Orthophosphate + 5,10-Methenyltetrahydrofolate (R02301, EC 6.3.3.2). Catalysed by 5-formyltetrahydrofolate cyclo-ligase: HDEF_2075.
  5,10-Methenyltetrahydrofolate => Tetrahydrofolate. 5'-Phosphoribosylglycinamide + 5,10-Methenyltetrahydrofolate + H2O <=> 5'-Phosphoribosyl-N-formylglycinamide + Tetrahydrofolate (R04326, EC 2.1.2.2). Catalysed by phosphoribosylglycinamide formyltransferase 1: purN (HDEF_0692).
  10-Formyltetrahydrofolate => Tetrahydrofolate. 10-Formyltetrahydrofolate + H2O <=> Formate + Tetrahydrofolate (R00944, EC 3.5.1.10). Catalysed by formyltetrahydrofolate deformylase: purU (HDEF_2061).
  10-Formyltetrahydrofolate => Tetrahydrofolate. L-Methionyl-tRNA + 10-Formyltetrahydrofolate <=> Tetrahydrofolate + N-Formylmethionyl-tRNA (R03940, EC 2.1.2.9). Catalysed by methionyl-tRNA formyltransferase: fmt (HDEF_1721).
  10-Formyltetrahydrofolate <=> Tetrahydrofolate. 10-Formyltetrahydrofolate + 5'-Phosphoribosylglycinamide <=> Tetrahydrofolate + 5'-Phosphoribosyl-N-formylglycinamide (R04325, EC 2.1.2.2). Catalysed by phosphoribosylglycinamide formyltransferase 1: purN.
  10-Formyltetrahydrofolate <=> Tetrahydrofolate. 10-Formyltetrahydrofolate + 1-(5'-Phosphoribosyl)-5-amino-4-imidazolecarboxamide <=> Tetrahydrofolate + 1-(5'-Phosphoribosyl)-5-formamido-4-imidazolecarboxamide (R04560, EC 2.1.2.3). Catalysed by phosphoribosylaminoimidazolecarboxamide formyltransferase / IMP cyclohydrolase: purH (HDEF_2035).
  Folate => Tetrahydrofolate. Tetrahydrofolate + 2 NAD+ <=> Folate + 2 NADH + 2 H+ (R00937, EC 1.5.1.3). Catalysed by dihydrofolate reductase: folA.
  Folate => Tetrahydrofolate. Tetrahydrofolate + 2 NADP+ <=> Folate + 2 NADPH + 2 H+ (R00940, EC 1.5.1.3). Catalysed by dihydrofolate reductase: folA.
  Folate <=> Dihydrofolate. Dihydrofolate + NAD+ <=> Folate + NADH + H+ (R02235, EC 1.5.1.3). Catalysed by dihydrofolate reductase: folA.
  Folate <=> Dihydrofolate. Dihydrofolate + NADP+ <=> Folate + NADPH + H+ (R02236, EC 1.5.1.3). Catalysed by dihydrofolate reductase: folA.
